Organism: Marchantia polymorpha
Source: MapMan bin assignment (PLAZA 5.0)

Genes assigned to this bin (1):
- Mapoly0022s0111

MapMan bin: Protein translocation > mitochondrion > inner mitochondrion membrane TIM22 insertion system > component Tim8
Identifier: 23.2.4.2
Parent bin: Protein translocation > mitochondrion > inner mitochondrion membrane TIM22 insertion system
